L-proline biosynthesis in Actinoplanes octamycinicus

Class: Amino-acid biosynthesis. Proteins placed by automatic annotation (unreviewed entries).

Sub-pathway: L-glutamate 5-semialdehyde from L-glutamate
Step 1 of 2: glutamate 5-kinase (EC 2.7.2.11). Genes: proB (BJY16_002234, A0A7W7GV00)
  L-glutamate + ATP = L-glutamyl 5-phosphate + ADP [RHEA:14877]
Step 2 of 2: glutamate-5-semialdehyde dehydrogenase (EC 1.2.1.41). Genes: proA (BJY16_002233, A0A7W7GUZ1)
  L-glutamate 5-semialdehyde + phosphate + NADP(+) = L-glutamyl 5-phosphate + NADPH + H(+) [RHEA:19541]

Sub-pathway: L-proline from L-glutamate 5-semialdehyde
Step 1 of 1: pyrroline-5-carboxylate reductase (EC 1.5.1.2). Genes: proC (BJY16_003208, A0A7W7GWS0)
  L-proline + NAD(+) = (S)-1-pyrroline-5-carboxylate + NADH + 2 H(+) [RHEA:14105]
  L-proline + NADP(+) = (S)-1-pyrroline-5-carboxylate + NADPH + 2 H(+) [RHEA:14109]

Not placed at a step:
Other members. Genes: BJY16_000705 (A0A7W7GS70)
